Clusters of the STRING functional association network
Organism: Corchorus olitorius

GPN-loop GTPase, and GTPase activity: COLO4_29923, COLO4_28501, COLO4_18006, COLO4_15791, COLO4_15265
RNA polymerase Rpb1, domain 3, and DNA-directed RNA polymerase, subunit beta-prime: COLO4_37398, COLO4_04471, COLO4_02711, COLO4_02132, COLO4_00652
Mixed, incl. Protein JINGUBANG-like, and WD repeat-containing protein WDR44/Dgr2: COLO4_37666, COLO4_37433, COLO4_34985, COLO4_34958, COLO4_31447, COLO4_30465, COLO4_29489, COLO4_28034, COLO4_27437, COLO4_26530, COLO4_26400, COLO4_25843, COLO4_25261, COLO4_24393, COLO4_24036, COLO4_23512, COLO4_22189, COLO4_18896, COLO4_18656, COLO4_18151, COLO4_17781, COLO4_16807, COLO4_16009, COLO4_15252, COLO4_14002, COLO4_13734, COLO4_12868, COLO4_10764, COLO4_10279, COLO4_09439, COLO4_08058, COLO4_06236, COLO4_04636, COLO4_03395
Mixed, incl. Protein JINGUBANG-like, and WD repeat-containing protein WDR44/Dgr2: COLO4_37666, COLO4_37433, COLO4_34985, COLO4_34958, COLO4_31447, COLO4_30465, COLO4_29489, COLO4_28034, COLO4_27437, COLO4_26530, COLO4_26400, COLO4_24393, COLO4_24036, COLO4_23512, COLO4_22189, COLO4_18896, COLO4_18656, COLO4_18151, COLO4_17781, COLO4_16009, COLO4_13734, COLO4_12868, COLO4_10764, COLO4_10279, COLO4_09439, COLO4_06236, COLO4_04636, COLO4_03395
Mixed, incl. Protein JINGUBANG-like, and Regulation of shoot apical meristem development: COLO4_37666, COLO4_37433, COLO4_34985, COLO4_34958, COLO4_31447, COLO4_29489, COLO4_28034, COLO4_27437, COLO4_26530, COLO4_26400, COLO4_24393, COLO4_24036, COLO4_23512, COLO4_22189, COLO4_18896, COLO4_18151, COLO4_17781, COLO4_13734, COLO4_12868, COLO4_10764, COLO4_10279, COLO4_04636, COLO4_03395
Mixed, incl. Protein JINGUBANG-like, and Regulation of shoot apical meristem development: COLO4_37666, COLO4_37433, COLO4_34985, COLO4_31447, COLO4_29489, COLO4_27437, COLO4_26530, COLO4_24393, COLO4_24036, COLO4_23512, COLO4_18896, COLO4_18151, COLO4_12868, COLO4_10764, COLO4_10279, COLO4_04636, COLO4_03395
Mixed, incl. TGF-beta receptor signaling activates SMADs, and Protein JINGUBANG-like: COLO4_37433, COLO4_34985, COLO4_31447, COLO4_29489, COLO4_27437, COLO4_26530, COLO4_24393, COLO4_12868, COLO4_10764, COLO4_03395
Mixed, incl. Rix1 complex, and Transcriptional corepressor LEUNIG-like: COLO4_37433, COLO4_31447, COLO4_27437, COLO4_26530, COLO4_24393
Mixed, incl. Response to silver ion, and Regulation of wax biosynthetic process: COLO4_37666, COLO4_18896, COLO4_18151, COLO4_10279, COLO4_04636
Mixed, incl. CID8-like protein, RNA recognition motif 2, and Mitochondrial ATP synthase g subunit: COLO4_35052, COLO4_33631, COLO4_32451, COLO4_25979, COLO4_24339, COLO4_24066, COLO4_21034, COLO4_20217, COLO4_18234, COLO4_18140, COLO4_17413, COLO4_14976, COLO4_14361, COLO4_10820, COLO4_05776
Mixed, incl. Mitochondrial ATP synthase g subunit, and CID8-like protein, RNA recognition motif 2: COLO4_32451, COLO4_25979, COLO4_21034, COLO4_20217, COLO4_18234, COLO4_18140, COLO4_14976, COLO4_14361, COLO4_10820, COLO4_05776
Mitochondrial ATP synthase g subunit, and CID8-like protein, RNA recognition motif 2: COLO4_21034, COLO4_18234, COLO4_18140, COLO4_14976, COLO4_14361
Mixed, incl. Regulation of reactive oxygen species biosynthetic process, and Pattern recognition receptor signaling pathway: COLO4_35016, COLO4_27862, COLO4_26442, COLO4_22882, COLO4_22120
Mixed, incl. Aluminum-activated malate transporter, and SAGA-type complex: COLO4_37847, COLO4_37848, COLO4_37714, COLO4_36679, COLO4_36366, COLO4_35512, COLO4_34646, COLO4_34647, COLO4_33743, COLO4_32540, COLO4_32419, COLO4_32367, COLO4_29990, COLO4_29571, COLO4_29175, COLO4_27626, COLO4_27770, COLO4_27592, COLO4_27370, COLO4_24711, COLO4_24684, COLO4_23779, COLO4_23515, COLO4_23267, COLO4_23013, COLO4_21113, COLO4_20393, COLO4_18966, COLO4_18872, COLO4_18103, COLO4_17676, COLO4_15545, COLO4_15553, COLO4_13451, COLO4_11644, COLO4_11537, COLO4_11547, COLO4_11117, COLO4_11080, COLO4_10187, COLO4_09874, COLO4_09109, COLO4_08335, COLO4_07897, COLO4_07896, COLO4_07641, COLO4_07643, COLO4_06902, COLO4_06900, COLO4_06089, COLO4_05879, COLO4_05212, COLO4_05034, COLO4_04943, COLO4_04214
Mixed, incl. Aluminum-activated malate transporter, and SAGA-type complex: COLO4_37847, COLO4_37848, COLO4_37714, COLO4_36679, COLO4_36366, COLO4_35512, COLO4_34646, COLO4_34647, COLO4_33743, COLO4_32540, COLO4_32419, COLO4_32367, COLO4_29990, COLO4_29571, COLO4_29175, COLO4_27626, COLO4_27770, COLO4_27592, COLO4_27370, COLO4_24711, COLO4_24684, COLO4_23779, COLO4_23267, COLO4_23013, COLO4_21113, COLO4_20393, COLO4_18966, COLO4_18872, COLO4_18103, COLO4_17676, COLO4_15553, COLO4_13451, COLO4_11547, COLO4_11117, COLO4_11080, COLO4_10187, COLO4_09874, COLO4_09109, COLO4_08335, COLO4_07897, COLO4_07896, COLO4_07641, COLO4_07643, COLO4_06902, COLO4_06900, COLO4_06089, COLO4_05212, COLO4_05034, COLO4_04943, COLO4_04214
Mixed, incl. Aluminum-activated malate transporter, and SAGA-type complex: COLO4_37847, COLO4_37848, COLO4_36679, COLO4_36366, COLO4_35512, COLO4_34646, COLO4_34647, COLO4_33743, COLO4_32540, COLO4_32419, COLO4_32367, COLO4_29571, COLO4_29175, COLO4_27626, COLO4_27592, COLO4_27370, COLO4_24684, COLO4_23779, COLO4_23267, COLO4_23013, COLO4_21113, COLO4_20393, COLO4_18966, COLO4_18872, COLO4_18103, COLO4_17676, COLO4_15553, COLO4_13451, COLO4_11547, COLO4_11117, COLO4_11080, COLO4_10187, COLO4_09874, COLO4_09109, COLO4_08335, COLO4_07897, COLO4_07896, COLO4_07641, COLO4_07643, COLO4_06902, COLO4_06900, COLO4_06089, COLO4_05034, COLO4_04943
Mixed, incl. Aluminum-activated malate transporter, and SAGA-type complex: COLO4_37847, COLO4_37848, COLO4_36366, COLO4_35512, COLO4_34646, COLO4_34647, COLO4_32540, COLO4_32419, COLO4_32367, COLO4_29571, COLO4_29175, COLO4_27626, COLO4_27370, COLO4_24684, COLO4_23779, COLO4_23013, COLO4_21113, COLO4_20393, COLO4_18966, COLO4_18872, COLO4_18103, COLO4_17676, COLO4_15553, COLO4_13451, COLO4_11547, COLO4_11117, COLO4_11080, COLO4_10187, COLO4_09874, COLO4_09109, COLO4_08335, COLO4_07897, COLO4_07896, COLO4_07641, COLO4_07643, COLO4_06902, COLO4_06900, COLO4_06089, COLO4_04943
Aluminum-activated malate transporter, and SAGA-type complex: COLO4_37847, COLO4_37848, COLO4_34646, COLO4_34647, COLO4_32540, COLO4_32367, COLO4_29571, COLO4_29175, COLO4_27626, COLO4_27370, COLO4_24684, COLO4_23779, COLO4_23013, COLO4_21113, COLO4_20393, COLO4_18966, COLO4_18872, COLO4_18103, COLO4_17676, COLO4_15553, COLO4_13451, COLO4_11547, COLO4_11117, COLO4_11080, COLO4_10187, COLO4_09874, COLO4_09109, COLO4_08335, COLO4_07897, COLO4_07896, COLO4_07641, COLO4_06902, COLO4_06900, COLO4_06089
Aluminum-activated malate transporter, and SAGA-type complex: COLO4_37847, COLO4_37848, COLO4_34646, COLO4_34647, COLO4_32540, COLO4_29571, COLO4_29175, COLO4_27626, COLO4_27370, COLO4_23013, COLO4_21113, COLO4_20393, COLO4_18966, COLO4_18872, COLO4_18103, COLO4_17676, COLO4_15553, COLO4_11547, COLO4_11117, COLO4_11080, COLO4_10187, COLO4_09874, COLO4_09109, COLO4_08335, COLO4_07897, COLO4_07896, COLO4_06902, COLO4_06900, COLO4_06089
Mixed, incl. SAGA-type complex, and ADA2-like, zinc finger, ZZ-type: COLO4_37848, COLO4_34646, COLO4_34647, COLO4_32540, COLO4_29571, COLO4_29175, COLO4_27626, COLO4_27370, COLO4_23013, COLO4_21113, COLO4_20393, COLO4_18966, COLO4_18872, COLO4_18103, COLO4_17676, COLO4_15553, COLO4_11547, COLO4_11117, COLO4_11080, COLO4_10187, COLO4_09874, COLO4_06902, COLO4_06900, COLO4_06089
SAGA-type complex, and ADA2-like, zinc finger, ZZ-type: COLO4_34646, COLO4_32540, COLO4_29175, COLO4_27626, COLO4_27370, COLO4_23013, COLO4_21113, COLO4_20393, COLO4_18966, COLO4_18872, COLO4_18103, COLO4_17676, COLO4_15553, COLO4_11547, COLO4_11117, COLO4_11080, COLO4_06902, COLO4_06900, COLO4_06089
SAGA-type complex, and Transcriptional adaptor 2: COLO4_29175, COLO4_27626, COLO4_27370, COLO4_23013, COLO4_21113, COLO4_20393, COLO4_18966, COLO4_18872, COLO4_18103, COLO4_15553, COLO4_11117, COLO4_11080, COLO4_06900, COLO4_06089
Mixed, incl. DUBm complex, and Transcriptional adaptor 2: COLO4_29175, COLO4_27626, COLO4_20393, COLO4_18966, COLO4_11080, COLO4_06089
Mixed, incl. Transcriptional adaptor 2, and Bromodomain associated domain: COLO4_27370, COLO4_23013, COLO4_21113, COLO4_15553, COLO4_06900
Lipoxygenase, C-terminal, and Animal haem peroxidase: COLO4_38435, COLO4_37763, COLO4_36367, COLO4_32009, COLO4_32010, COLO4_32008, COLO4_31468, COLO4_30742, COLO4_26396, COLO4_22622, COLO4_22313, COLO4_21836, COLO4_17784, COLO4_13453, COLO4_13454, COLO4_13445, COLO4_13446, COLO4_12816, COLO4_08528, COLO4_06930, COLO4_00370
Lipoxygenase homology 2 (beta barrel) domain, and Animal haem peroxidase: COLO4_38435, COLO4_37763, COLO4_32009, COLO4_32008, COLO4_31468, COLO4_30742, COLO4_26396, COLO4_22622, COLO4_22313, COLO4_21836, COLO4_17784, COLO4_13446, COLO4_12816, COLO4_08528, COLO4_06930
Mixed, incl. Linoleate 13S-lipoxygenase activity, and Alpha-dioxygenase: COLO4_37763, COLO4_32008, COLO4_31468, COLO4_30742, COLO4_26396, COLO4_22622, COLO4_21836, COLO4_17784, COLO4_12816, COLO4_08528
Linoleate 13S-lipoxygenase activity, and Cytochrome P450, E-class, group IV: COLO4_31468, COLO4_30742, COLO4_26396, COLO4_22622, COLO4_17784
Xyloglucan endotransglucosylase/hydrolase, and Cell adhesion molecule binding: COLO4_35089, COLO4_34803, COLO4_33744, COLO4_31812, COLO4_31810, COLO4_31814, COLO4_27960, COLO4_27471, COLO4_27472, COLO4_27473, COLO4_26938, COLO4_26385, COLO4_25534, COLO4_25287, COLO4_22849, COLO4_22155, COLO4_21132, COLO4_13828, COLO4_11112, COLO4_09713, COLO4_09694, COLO4_04644, COLO4_04645
Cell adhesion molecule binding, and Protein DA1: COLO4_35089, COLO4_31812, COLO4_31810, COLO4_26385, COLO4_25534, COLO4_22849, COLO4_22155, COLO4_21132, COLO4_13828, COLO4_09713, COLO4_09694
Cell-matrix adhesion, and Protein DA1: COLO4_31812, COLO4_31810, COLO4_25534, COLO4_22849, COLO4_21132, COLO4_13828
Xyloglucan:xyloglucosyl transferase activity: COLO4_27473, COLO4_26938, COLO4_25287, COLO4_11112, COLO4_04644, COLO4_04645
Mixed, incl. SUN domain, and Indole-containing compound metabolic process: COLO4_38483, COLO4_28126, COLO4_26157, COLO4_10169, COLO4_05028
Mixed, incl. ADP-ribosylation factor GTPase-activating protein AGD11/12/13, and Protein of unknown function DUF761, plant: COLO4_26963, COLO4_26834, COLO4_18154, COLO4_08357, COLO4_08358
Cell cycle G2/M phase transition, and Plasma membrane fusion: COLO4_31775, COLO4_17932, COLO4_14064, COLO4_12439, COLO4_05261
Seipin family, and Protein C2-DOMAIN ABA-RELATED: COLO4_38294, COLO4_22848, COLO4_22850, COLO4_19478, COLO4_15748
Mixed, incl. Glycogen synthase kinase 3, catalytic domain, and Notch signaling pathway: COLO4_38545, COLO4_38300, COLO4_34906, COLO4_34902, COLO4_34801, COLO4_33604, COLO4_31634, COLO4_31260, COLO4_30496, COLO4_30383, COLO4_29220, COLO4_29093, COLO4_28069, COLO4_26960, COLO4_26360, COLO4_26287, COLO4_24713, COLO4_24411, COLO4_23868, COLO4_23170, COLO4_22241, COLO4_22135, COLO4_19649, COLO4_18660, COLO4_18614, COLO4_18178, COLO4_17712, COLO4_17346, COLO4_17349, COLO4_15890, COLO4_14268, COLO4_14152, COLO4_13601, COLO4_13529, COLO4_13162, COLO4_12883, COLO4_12882, COLO4_12741, COLO4_12611, COLO4_07736, COLO4_07174, COLO4_07065, COLO4_06853, COLO4_06852, COLO4_05499, COLO4_04017
DNA photolyase activity, and Endocytosis: COLO4_34906, COLO4_34902, COLO4_34801, COLO4_30496, COLO4_29220, COLO4_28069, COLO4_26960, COLO4_26287, COLO4_23868, COLO4_22241, COLO4_18660, COLO4_18614, COLO4_18178, COLO4_17346, COLO4_17349, COLO4_15890, COLO4_14152, COLO4_13601, COLO4_12883, COLO4_12882, COLO4_04017
Mixed, incl. DNA photolyase activity, and Blue light signaling pathway: COLO4_34906, COLO4_34902, COLO4_34801, COLO4_30496, COLO4_29220, COLO4_28069, COLO4_26287, COLO4_23868, COLO4_18660, COLO4_18614, COLO4_14152, COLO4_13601, COLO4_12883, COLO4_12882, COLO4_04017
Deoxyribodipyrimidine photo-lyase activity, and Blue light signaling pathway: COLO4_34801, COLO4_29220, COLO4_26287, COLO4_23868, COLO4_18660, COLO4_12883, COLO4_12882, COLO4_04017
